Pentose and glucuronate interconversions in Aeromonas bestiarum
Subsystem of Aeromonas_bestiarum_S19_bc19_testmultiplegenomes (TheMEMOLab/SalmonMicrobialGenomeAtlas_SMGA), a genome-scale metabolic model of Aeromonas bestiarum. It holds 12 reactions and 11 genes.

1. arabinose-5-phosphate isomerase, EC 5.3.1.13
   D-ribulose 5-phosphate(2-) ⇌ D-Arabinose 5-phosphate  (cytosol)
   Genes: Aeromonas_bestiarum_S19_bc19__testmultiplegenomes.RAST.CDS.1343

2. L-arabinose isomerase, EC 5.3.1.4, 5.3.1.5
   L-arabinose ⇌ L-Ribulose  (cytosol)
   Genes: Aeromonas_bestiarum_S19_bc19__testmultiplegenomes.RAST.CDS.4423

3. 2-dehydro-3-deoxygluconokinase, EC 2.7.1.178, 2.7.1.45
   2-Dehydro-3-deoxy-D-gluconate + ATP → 2-Dehydro-3-deoxy-D-gluconate 6-phosphate + ADP + H+  (cytosol)
   Genes: Aeromonas_bestiarum_S19_bc19__testmultiplegenomes.RAST.CDS.3124

4. 2-deoxy-D-gluconate 3-dehydrogenase
   2-Dehydro-3-deoxy-D-gluconate + NAD+ ⇌ 2,5-Diketo-3-deoxy-D-gluconate + H+ + NADH  (cytosol)
   Genes: Aeromonas_bestiarum_S19_bc19__testmultiplegenomes.RAST.CDS.3121

5. 2-deoxy-D-gluconate 3-dehydrogenase
   2-Deoxy-D-gluconate + NAD+ ⇌ 3-Dehydro-2-deoxy-D-gluconate + H+ + NADH  (cytosol)
   Genes: Aeromonas_bestiarum_S19_bc19__testmultiplegenomes.RAST.CDS.3121

6. GDP-mannose mannosyl hydrolase
   GDP-alpha-D-mannose(2-) + H2O → GDP + H+ + D-Mannose  (cytosol)
   Genes: Aeromonas_bestiarum_S19_bc19__testmultiplegenomes.RAST.CDS.3345

7. Lyxose isomerase, EC 5.3.1.-
   L-Lyxose → L-xylulose  (cytosol)
   Genes: Aeromonas_bestiarum_S19_bc19__testmultiplegenomes.RAST.CDS.2792

8. Rhamnulokinase
   ATP + L-xylulose ⇌ ADP + H+ + L-Xylulose 1-phosphate  (cytosol)
   Genes: Aeromonas_bestiarum_S19_bc19__testmultiplegenomes.RAST.CDS.2791

9. ATP:D-ribulose-5-phosphate 1-phosphotransferase
   ATP + D-ribulose 5-phosphate(2-) ⇌ ADP + H+ + D-Ribulose 1,5-bisphosphate  (cytosol)
   Genes: Aeromonas_bestiarum_S19_bc19__testmultiplegenomes.RAST.CDS.729

10. L-ribulose-phosphate 4-epimerase, EC 5.1.3.4
   L-Ribulose 5-phosphate ⇌ D-xylulose 5-phosphate(2-)  (cytosol)
   Genes: Aeromonas_bestiarum_S19_bc19__testmultiplegenomes.RAST.CDS.4422

11. UDP-4-amino-4-deoxy-L-arabinose formyltransferase
   10-Formyltetrahydrofolate + UDP-4-amino-4-deoxy-L-arabinose ⇌ H+ + 5,6,7,8-Tetrahydrofolate + Uridine 5-diphospho-beta-(4-deoxy-4-formamido-L-arabinose)  (cytosol)
   Genes: Aeromonas_bestiarum_S19_bc19__testmultiplegenomes.RAST.CDS.724

12. UDPglucoseNAD+ oxidoreductase
   H2O + 2 NAD+ + UDPglucose ⇌ 3 H+ + 2 NADH + UDP-D-glucuronate  (cytosol)
   Genes: Aeromonas_bestiarum_S19_bc19__testmultiplegenomes.RAST.CDS.721

Genes: Aeromonas_bestiarum_S19_bc19__testmultiplegenomes.RAST.CDS.1343, Aeromonas_bestiarum_S19_bc19__testmultiplegenomes.RAST.CDS.4423, Aeromonas_bestiarum_S19_bc19__testmultiplegenomes.RAST.CDS.3124, Aeromonas_bestiarum_S19_bc19__testmultiplegenomes.RAST.CDS.3121, Aeromonas_bestiarum_S19_bc19__testmultiplegenomes.RAST.CDS.3345, Aeromonas_bestiarum_S19_bc19__testmultiplegenomes.RAST.CDS.2792, Aeromonas_bestiarum_S19_bc19__testmultiplegenomes.RAST.CDS.729, Aeromonas_bestiarum_S19_bc19__testmultiplegenomes.RAST.CDS.4422, Aeromonas_bestiarum_S19_bc19__testmultiplegenomes.RAST.CDS.2791, Aeromonas_bestiarum_S19_bc19__testmultiplegenomes.RAST.CDS.724, Aeromonas_bestiarum_S19_bc19__testmultiplegenomes.RAST.CDS.721